Biosynthesis of unsaturated fatty acids in Komagataella pastoris (genes given as their S. cerevisiae orthologs)
Subsystem of ecModel_batch (Yeast-Species-GEMs, ec_Komagataella_pastoris_GEM), a genome-scale metabolic model of Komagataella pastoris (genes given as their S. cerevisiae orthologs). It holds 91 reactions and 11 genes.

1. palmitoyl-CoA hydrolase (r_4910), EC 3.1.2.2, 3.1.2.22
   H2O + palmitoyl-CoA -> CoA + H+ + palmitate  (cytoplasm)
   Genes: PAS_chr2-2_0107

2. acetyl-CoA C-acyltransferase (palmitoyl-CoA) (No1) (r_0100No1)
   3-oxooctadecanoyl-CoA [peroxisome] + CoA [peroxisome] + 1.8769e-05 prot_P27796 [cytoplasm] -> acetyl-CoA [peroxisome] + palmitoyl-CoA [peroxisome]
   Genes: POT1 [YIL160C]

3. acyl-CoA oxidase (hexadecanoyl-CoA) (No1) (r_0123No1)
   oxygen [peroxisome] + palmitoyl-CoA [peroxisome] + 3.5613e-06 prot_P13711 [cytoplasm] -> hexadec-2-enoyl-CoA [peroxisome] + hydrogen peroxide [peroxisome]
   Genes: POX1 [YGL205W]

4. peroxisomal acyl-CoA thioesterase (No1) (r_0847No1)
   H2O [peroxisome] + palmitoyl-CoA [peroxisome] + 1.8155e-06 prot_P41903 [cytoplasm] -> CoA [peroxisome] + H+ [peroxisome] + palmitate [peroxisome]
   Genes: TES1 [YJR019C]

5. acetyl-CoA C-acyltransferase (tetracosanoyl-CoA) (No1) (r_0101No1)
   3-oxohexacosanoyl-CoA [peroxisome] + CoA [peroxisome] + 1.8769e-05 prot_P27796 [cytoplasm] -> acetyl-CoA [peroxisome] + tetracosanoyl-CoA [peroxisome]
   Genes: POT1 [YIL160C]

6. acyl-CoA oxidase (tetracosanoyl-CoA) (No1) (r_2241No1)
   oxygen [peroxisome] + tetracosanoyl-CoA [peroxisome] + 3.5613e-06 prot_P13711 [cytoplasm] -> hydrogen peroxide [peroxisome] + trans-tetracos-2-enoyl-CoA [peroxisome]
   Genes: POX1 [YGL205W]

7. acetyl-CoA C-acyltransferase (myristoyl-CoA) (No1) (r_0102No1)
   3-oxopalmitoyl-CoA [peroxisome] + CoA [peroxisome] + 1.8769e-05 prot_P27796 [cytoplasm] -> acetyl-CoA [peroxisome] + myristoyl-CoA [peroxisome]
   Genes: POT1 [YIL160C]

8. acyl-CoA oxidase (tetradecanoyl-CoA) (No1) (r_0125No1)
   myristoyl-CoA [peroxisome] + oxygen [peroxisome] + 3.5613e-06 prot_P13711 [cytoplasm] -> hydrogen peroxide [peroxisome] + trans-tetradec-2-enoyl-CoA [peroxisome]
   Genes: POX1 [YGL205W]

9. peroxisomal acyl-CoA thioesterase (No1) (r_0848No1)
   H2O [peroxisome] + myristoyl-CoA [peroxisome] + 1.5179e-06 prot_P41903 [cytoplasm] -> CoA [peroxisome] + H+ [peroxisome] + myristate [peroxisome]
   Genes: TES1 [YJR019C]

10. acetyl-CoA C-acyltransferase (lauroyl-CoA) (No1) (r_0105No1)
   3-oxotetradecanoyl-CoA [peroxisome] + CoA [peroxisome] + 1.8769e-05 prot_P27796 [cytoplasm] -> acetyl-CoA [peroxisome] + lauroyl-CoA [peroxisome]
   Genes: POT1 [YIL160C]

11. acyl-CoA oxidase (dodecanoyl-CoA) (No1) (r_0121No1)
   lauroyl-CoA [peroxisome] + oxygen [peroxisome] + 3.5613e-06 prot_P13711 [cytoplasm] -> hydrogen peroxide [peroxisome] + trans-dodec-2-enoyl-CoA [peroxisome]
   Genes: POX1 [YGL205W]

12. peroxisomal acyl-CoA thioesterase (No1) (r_0845No1)
   H2O [peroxisome] + lauroyl-CoA [peroxisome] + 2.7421e-05 prot_P41903 [cytoplasm] -> CoA [peroxisome] + H+ [peroxisome] + laurate [peroxisome]
   Genes: TES1 [YJR019C]

13. acetyl-CoA C-acyltransferase (octanoyl-CoA) (No1) (r_0106No1)
   3-oxodecanoyl-CoA [peroxisome] + CoA [peroxisome] + 1.8769e-05 prot_P27796 [cytoplasm] -> acetyl-CoA [peroxisome] + octanoyl-CoA [peroxisome]
   Genes: POT1 [YIL160C]

14. peroxisomal acyl-CoA thioesterase (No1) (r_0850No1)
   H2O [peroxisome] + octanoyl-CoA [peroxisome] + 1.747e-06 prot_P41903 [cytoplasm] -> CoA [peroxisome] + H+ [peroxisome] + octanoate [peroxisome]
   Genes: TES1 [YJR019C]

15. acyl-CoA oxidase (octanoyl-CoA) (No1) (r_2238No1)
   octanoyl-CoA [peroxisome] + oxygen [peroxisome] + 8.0051e-05 prot_P13711 [cytoplasm] -> hydrogen peroxide [peroxisome] + trans-oct-2-enoyl-CoA [peroxisome]
   Genes: POX1 [YGL205W]

16. acetyl-CoA C-acyltransferase (decanoyl-CoA) (No1) (r_0107No1)
   3-oxolauroyl-CoA [peroxisome] + CoA [peroxisome] + 1.8769e-05 prot_P27796 [cytoplasm] -> acetyl-CoA [peroxisome] + decanoyl-CoA [peroxisome]
   Genes: POT1 [YIL160C]

17. acyl-CoA oxidase (decanoyl-CoA) (No1) (r_0120No1)
   decanoyl-CoA [peroxisome] + oxygen [peroxisome] + 0.00018155 prot_P13711 [cytoplasm] -> hydrogen peroxide [peroxisome] + trans-dec-2-enoyl-CoA [peroxisome]
   Genes: POX1 [YGL205W]

18. peroxisomal acyl-CoA thioesterase (No1) (r_0844No1)
   decanoyl-CoA [peroxisome] + H2O [peroxisome] + 2.0425e-06 prot_P41903 [cytoplasm] -> CoA [peroxisome] + decanoate [peroxisome] + H+ [peroxisome]
   Genes: TES1 [YJR019C]

19. acyl-CoA oxidase (hexacosanoyl-CoA) (No1) (r_0122No1)
   hexacosanoyl-CoA [peroxisome] + oxygen [peroxisome] + 3.5613e-06 prot_P13711 [cytoplasm] -> hydrogen peroxide [peroxisome] + trans-hexacos-2-enoyl-CoA [peroxisome]
   Genes: POX1 [YGL205W]

20. 3-oxoacyl-ACP reductase (3-hydroxybutanoyl-ACP) (No1) (r_2145No1)
   H+ [mitochondrion] + NADPH [mitochondrion] + acetoacetyl-ACP [mitochondrion] + 8.0585e-07 prot_P35731 [cytoplasm] -> NADP(+) [mitochondrion] + 3-hydroxybutanoyl-ACP [mitochondrion]
   Genes: OAR1 [YKL055C]

21. 3-oxoacyl-ACP reductase (3-hydroxyhexanoyl-ACP) (No1) (r_2146No1)
   H+ [mitochondrion] + NADPH [mitochondrion] + 3-oxo-hexanoyl-ACP [mitochondrion] + 8.0585e-07 prot_P35731 [cytoplasm] -> NADP(+) [mitochondrion] + 3-hydroxyhexanoyl-ACP [mitochondrion]
   Genes: OAR1 [YKL055C]

22. 3-oxoacyl-ACP reductase (3-hydroxyoctanoyl-ACP) (No1) (r_2147No1)
   H+ [mitochondrion] + NADPH [mitochondrion] + 3-oxo-octanoyl-ACP [mitochondrion] + 8.0585e-07 prot_P35731 [cytoplasm] -> NADP(+) [mitochondrion] + 3-hydroxyoctanoyl-ACP [mitochondrion]
   Genes: OAR1 [YKL055C]

23. B-ketoacyl-CoA reductase ((S)-3-hydroxytetradecanoyl-CoA) (No1) (r_2161No1)
   H+ [endoplasmic reticulum membrane] + 3-oxotetradecanoyl-CoA [endoplasmic reticulum membrane] + NADPH [endoplasmic reticulum membrane] + 8.5734e-10 prot_P38286 [cytoplasm] -> NADP(+) [endoplasmic reticulum membrane] + (S)-3-hydroxytetradecanoyl-CoA [endoplasmic reticulum membrane]
   Genes: IFA38 [YBR159W]

24. B-hydroxyacyl-CoA dehydratase (trans-tetradec-2-enoyl-CoA) (No1) (r_2168No1)
   (S)-3-hydroxytetradecanoyl-CoA [endoplasmic reticulum membrane] + 6.3131e-11 prot_P40857 [cytoplasm] -> H2O [endoplasmic reticulum membrane] + trans-tetradec-2-enoyl-CoA [endoplasmic reticulum membrane]
   Genes: PHS1 [YJL097W]

25. trans-2-enoyl-CoA reductase (n-C14:0CoA) (No1) (r_2175No1)
   H+ [endoplasmic reticulum membrane] + NADPH [endoplasmic reticulum membrane] + trans-tetradec-2-enoyl-CoA [endoplasmic reticulum membrane] + 2.1335e-06 prot_Q99190 [cytoplasm] -> myristoyl-CoA [endoplasmic reticulum membrane] + NADP(+) [endoplasmic reticulum membrane]
   Genes: TSC13 [YDL015C]

26. B-hydroxyacyl-CoA dehydratase (trans-tetradec-2-enoyl-CoA) (reversible) (No1) (r_2168_REVNo1)
   H2O [endoplasmic reticulum membrane] + trans-tetradec-2-enoyl-CoA [endoplasmic reticulum membrane] + 6.3131e-11 prot_P40857 [cytoplasm] -> (S)-3-hydroxytetradecanoyl-CoA [endoplasmic reticulum membrane]
   Genes: PHS1 [YJL097W]

27. B-ketoacyl-CoA reductase ((S)-3-hydroxypalmitoyl-CoA) (No1) (r_2162No1)
   H+ [endoplasmic reticulum membrane] + 3-oxopalmitoyl-CoA [endoplasmic reticulum membrane] + NADPH [endoplasmic reticulum membrane] + 8.5734e-10 prot_P38286 [cytoplasm] -> NADP(+) [endoplasmic reticulum membrane] + (S)-3-hydroxypalmitoyl-CoA [endoplasmic reticulum membrane]
   Genes: IFA38 [YBR159W]

28. B-hydroxyacyl-CoA dehydratase (trans-hexadec-2-enoyl-CoA) (No1) (r_2169No1)
   (S)-3-hydroxypalmitoyl-CoA [endoplasmic reticulum membrane] + 6.3131e-11 prot_P40857 [cytoplasm] -> H2O [endoplasmic reticulum membrane] + trans-hexadec-2-enoyl-CoA [endoplasmic reticulum membrane]
   Genes: PHS1 [YJL097W]

29. trans-2-enoyl-CoA reductase (n-C16:0CoA) (No1) (r_2176No1)
   H+ [endoplasmic reticulum membrane] + NADPH [endoplasmic reticulum membrane] + trans-hexadec-2-enoyl-CoA [endoplasmic reticulum membrane] + 2.1335e-06 prot_Q99190 [cytoplasm] -> palmitoyl-CoA [endoplasmic reticulum membrane] + NADP(+) [endoplasmic reticulum membrane]
   Genes: TSC13 [YDL015C]

30. elongase II (3-oxooctadecanoyl-CoA) (No1) (r_2156No1)
   malonyl-CoA [endoplasmic reticulum membrane] + H+ [endoplasmic reticulum membrane] + palmitoyl-CoA [endoplasmic reticulum membrane] + 2.7778e-06 prot_P25358 [cytoplasm] -> CO2 [endoplasmic reticulum membrane] + CoA [endoplasmic reticulum membrane] + 3-oxooctadecanoyl-CoA [endoplasmic reticulum membrane]
   Genes: ELO2 [YCR034W]

31. B-ketoacyl-CoA reductase (3-hydroxyoctadecanoyl-CoA) (No1) (r_2163No1)
   H+ [endoplasmic reticulum membrane] + 3-oxooctadecanoyl-CoA [endoplasmic reticulum membrane] + NADPH [endoplasmic reticulum membrane] + 8.5734e-10 prot_P38286 [cytoplasm] -> NADP(+) [endoplasmic reticulum membrane] + 3-hydroxyoctadecanoyl-CoA [endoplasmic reticulum membrane]
   Genes: IFA38 [YBR159W]

32. B-hydroxyacyl-CoA dehydratase (trans-octadec-2-enoyl-CoA) (No1) (r_2170No1)
   3-hydroxyoctadecanoyl-CoA [endoplasmic reticulum membrane] + 6.3131e-11 prot_P40857 [cytoplasm] -> H2O [endoplasmic reticulum membrane] + trans-octadec-2-enoyl-CoA [endoplasmic reticulum membrane]
   Genes: PHS1 [YJL097W]

33. trans-2-enoyl-CoA reductase (n-C18:0CoA) (No1) (r_2177No1)
   H+ [endoplasmic reticulum membrane] + NADPH [endoplasmic reticulum membrane] + trans-octadec-2-enoyl-CoA [endoplasmic reticulum membrane] + 2.1335e-06 prot_Q99190 [cytoplasm] -> stearoyl-CoA [endoplasmic reticulum membrane] + NADP(+) [endoplasmic reticulum membrane]
   Genes: TSC13 [YDL015C]

34. elongase II or III (3-oxoicosanoyl-CoA) (arm) (arm_r_2157)
   malonyl-CoA + H+ + stearoyl-CoA -> pmet_r_2157  (endoplasmic reticulum membrane)
   Genes: ELO2 [YCR034W] or ELO3 [YLR372W]

35. elongase II or III (3-oxoicosanoyl-CoA) (No1) (r_2157No1)
   2.7778e-06 prot_P25358 [cytoplasm] + pmet_r_2157 [endoplasmic reticulum membrane] -> CO2 [endoplasmic reticulum membrane] + CoA [endoplasmic reticulum membrane] + 3-oxoicosanoyl-CoA [endoplasmic reticulum membrane]
   Genes: ELO2 [YCR034W]

36. B-ketoacyl-CoA reductase (3-hydroxyicosanoyl-CoA) (No1) (r_2164No1)
   H+ [endoplasmic reticulum membrane] + 3-oxoicosanoyl-CoA [endoplasmic reticulum membrane] + NADPH [endoplasmic reticulum membrane] + 8.5734e-10 prot_P38286 [cytoplasm] -> NADP(+) [endoplasmic reticulum membrane] + 3-hydroxyicosanoyl-CoA [endoplasmic reticulum membrane]
   Genes: IFA38 [YBR159W]

37. B-hydroxyacyl-CoA dehydratase (trans-icos-2-enoyl-CoA) (No1) (r_2171No1)
   3-hydroxyicosanoyl-CoA [endoplasmic reticulum membrane] + 6.3131e-11 prot_P40857 [cytoplasm] -> H2O [endoplasmic reticulum membrane] + trans-icos-2-enoyl-CoA [endoplasmic reticulum membrane]
   Genes: PHS1 [YJL097W]

38. trans-2-enoyl-CoA reductase (n-C20:0CoA) (No1) (r_2178No1)
   H+ [endoplasmic reticulum membrane] + NADPH [endoplasmic reticulum membrane] + trans-icos-2-enoyl-CoA [endoplasmic reticulum membrane] + 2.1335e-06 prot_Q99190 [cytoplasm] -> icosanoyl-CoA [endoplasmic reticulum membrane] + NADP(+) [endoplasmic reticulum membrane]
   Genes: TSC13 [YDL015C]

39. elongase II or III (3-oxodocosanoyl-CoA) (arm) (arm_r_2158)
   malonyl-CoA + H+ + icosanoyl-CoA -> pmet_r_2158  (endoplasmic reticulum membrane)
   Genes: ELO2 [YCR034W] or ELO3 [YLR372W]

40. elongase II or III (3-oxodocosanoyl-CoA) (No1) (r_2158No1)
   2.7778e-06 prot_P25358 [cytoplasm] + pmet_r_2158 [endoplasmic reticulum membrane] -> CO2 [endoplasmic reticulum membrane] + CoA [endoplasmic reticulum membrane] + 3-oxodocosanoyl-CoA [endoplasmic reticulum membrane]
   Genes: ELO2 [YCR034W]

41. B-ketoacyl-CoA reductase (3-hydroxydocosanoyl-CoA) (No1) (r_2165No1)
   H+ [endoplasmic reticulum membrane] + 3-oxodocosanoyl-CoA [endoplasmic reticulum membrane] + NADPH [endoplasmic reticulum membrane] + 8.5734e-10 prot_P38286 [cytoplasm] -> NADP(+) [endoplasmic reticulum membrane] + 3-hydroxydocosanoyl-CoA [endoplasmic reticulum membrane]
   Genes: IFA38 [YBR159W]

42. B-hydroxyacyl-CoA dehydratase (trans-docos-2-enoyl-CoA) (No1) (r_2172No1)
   3-hydroxydocosanoyl-CoA [endoplasmic reticulum membrane] + 6.3131e-11 prot_P40857 [cytoplasm] -> H2O [endoplasmic reticulum membrane] + trans-docos-2-enoyl-CoA [endoplasmic reticulum membrane]
   Genes: PHS1 [YJL097W]

43. trans-2-enoyl-CoA reductase (n-C22:0CoA) (No1) (r_2179No1)
   H+ [endoplasmic reticulum membrane] + NADPH [endoplasmic reticulum membrane] + trans-docos-2-enoyl-CoA [endoplasmic reticulum membrane] + 2.1335e-06 prot_Q99190 [cytoplasm] -> docosanoyl-CoA [endoplasmic reticulum membrane] + NADP(+) [endoplasmic reticulum membrane]
   Genes: TSC13 [YDL015C]

44. elongase II or III (3-oxotetracosanoyl-CoA) (arm) (arm_r_2159)
   malonyl-CoA + H+ + docosanoyl-CoA -> pmet_r_2159  (endoplasmic reticulum membrane)
   Genes: ELO2 [YCR034W] or ELO3 [YLR372W]

45. elongase II or III (3-oxotetracosanoyl-CoA) (No1) (r_2159No1)
   2.7778e-06 prot_P25358 [cytoplasm] + pmet_r_2159 [endoplasmic reticulum membrane] -> CO2 [endoplasmic reticulum membrane] + CoA [endoplasmic reticulum membrane] + 3-oxotetracosanoyl-CoA [endoplasmic reticulum membrane]
   Genes: ELO2 [YCR034W]

46. B-ketoacyl-CoA reductase (3-hydroxytetracosanoyl-CoA) (No1) (r_2166No1)
   H+ [endoplasmic reticulum membrane] + 3-oxotetracosanoyl-CoA [endoplasmic reticulum membrane] + NADPH [endoplasmic reticulum membrane] + 8.5734e-10 prot_P38286 [cytoplasm] -> NADP(+) [endoplasmic reticulum membrane] + 3-hydroxytetracosanoyl-CoA [endoplasmic reticulum membrane]
   Genes: IFA38 [YBR159W]

47. B-hydroxyacyl-CoA dehydratase (trans-tetracos-2-enoyl-CoA) (No1) (r_2173No1)
   3-hydroxytetracosanoyl-CoA [endoplasmic reticulum membrane] + 6.3131e-11 prot_P40857 [cytoplasm] -> H2O [endoplasmic reticulum membrane] + trans-tetracos-2-enoyl-CoA [endoplasmic reticulum membrane]
   Genes: PHS1 [YJL097W]

48. trans-2-enoyl-CoA reductase (n-C24:0CoA) (No1) (r_2180No1)
   H+ [endoplasmic reticulum membrane] + NADPH [endoplasmic reticulum membrane] + trans-tetracos-2-enoyl-CoA [endoplasmic reticulum membrane] + 2.1335e-06 prot_Q99190 [cytoplasm] -> tetracosanoyl-CoA [endoplasmic reticulum membrane] + NADP(+) [endoplasmic reticulum membrane]
   Genes: TSC13 [YDL015C]

49. elongase III (3-oxohexacosanoyl-CoA) (No1) (r_2160No1)
   malonyl-CoA [endoplasmic reticulum membrane] + H+ [endoplasmic reticulum membrane] + tetracosanoyl-CoA [endoplasmic reticulum membrane] + 2.7778e-06 prot_P40319 [cytoplasm] -> CO2 [endoplasmic reticulum membrane] + CoA [endoplasmic reticulum membrane] + 3-oxohexacosanoyl-CoA [endoplasmic reticulum membrane]
   Genes: ELO3 [YLR372W]

50. B-ketoacyl-CoA reductase ((S)-3-hydroxyhexacosanoyl-CoA) (No1) (r_2167No1)
   H+ [endoplasmic reticulum membrane] + 3-oxohexacosanoyl-CoA [endoplasmic reticulum membrane] + NADPH [endoplasmic reticulum membrane] + 8.5734e-10 prot_P38286 [cytoplasm] -> NADP(+) [endoplasmic reticulum membrane] + (S)-3-hydroxyhexacosanoyl-CoA [endoplasmic reticulum membrane]
   Genes: IFA38 [YBR159W]

51. B-hydroxyacyl-CoA dehydratase (trans-hexacos-2-enoyl-CoA) (No1) (r_2174No1)
   (S)-3-hydroxyhexacosanoyl-CoA [endoplasmic reticulum membrane] + 6.3131e-11 prot_P40857 [cytoplasm] -> H2O [endoplasmic reticulum membrane] + trans-hexacos-2-enoyl-CoA [endoplasmic reticulum membrane]
   Genes: PHS1 [YJL097W]

52. trans-2-enoyl-CoA reductase (n-C26:0CoA) (No1) (r_2181No1)
   H+ [endoplasmic reticulum membrane] + NADPH [endoplasmic reticulum membrane] + trans-hexacos-2-enoyl-CoA [endoplasmic reticulum membrane] + 2.1335e-06 prot_Q99190 [cytoplasm] -> NADP(+) [endoplasmic reticulum membrane] + hexacosanoyl-CoA [endoplasmic reticulum membrane]
   Genes: TSC13 [YDL015C]

53. B-hydroxyacyl-CoA dehydratase (trans-hexacos-2-enoyl-CoA) (reversible) (No1) (r_2174_REVNo1)
   H2O [endoplasmic reticulum membrane] + trans-hexacos-2-enoyl-CoA [endoplasmic reticulum membrane] + 6.3131e-11 prot_P40857 [cytoplasm] -> (S)-3-hydroxyhexacosanoyl-CoA [endoplasmic reticulum membrane]
   Genes: PHS1 [YJL097W]

54. B-hydroxyacyl-CoA dehydratase (trans-tetracos-2-enoyl-CoA) (reversible) (No1) (r_2173_REVNo1)
   H2O [endoplasmic reticulum membrane] + trans-tetracos-2-enoyl-CoA [endoplasmic reticulum membrane] + 6.3131e-11 prot_P40857 [cytoplasm] -> 3-hydroxytetracosanoyl-CoA [endoplasmic reticulum membrane]
   Genes: PHS1 [YJL097W]

55. elongase II or III (3-oxotetracosanoyl-CoA) (No2) (r_2159No2)
   2.7778e-06 prot_P40319 [cytoplasm] + pmet_r_2159 [endoplasmic reticulum membrane] -> CO2 [endoplasmic reticulum membrane] + CoA [endoplasmic reticulum membrane] + 3-oxotetracosanoyl-CoA [endoplasmic reticulum membrane]
   Genes: ELO3 [YLR372W]

56. B-hydroxyacyl-CoA dehydratase (trans-docos-2-enoyl-CoA) (reversible) (No1) (r_2172_REVNo1)
   H2O [endoplasmic reticulum membrane] + trans-docos-2-enoyl-CoA [endoplasmic reticulum membrane] + 6.3131e-11 prot_P40857 [cytoplasm] -> 3-hydroxydocosanoyl-CoA [endoplasmic reticulum membrane]
   Genes: PHS1 [YJL097W]

57. elongase II or III (3-oxodocosanoyl-CoA) (No2) (r_2158No2)
   2.7778e-06 prot_P40319 [cytoplasm] + pmet_r_2158 [endoplasmic reticulum membrane] -> CO2 [endoplasmic reticulum membrane] + CoA [endoplasmic reticulum membrane] + 3-oxodocosanoyl-CoA [endoplasmic reticulum membrane]
   Genes: ELO3 [YLR372W]

58. B-hydroxyacyl-CoA dehydratase (trans-icos-2-enoyl-CoA) (reversible) (No1) (r_2171_REVNo1)
   H2O [endoplasmic reticulum membrane] + trans-icos-2-enoyl-CoA [endoplasmic reticulum membrane] + 6.3131e-11 prot_P40857 [cytoplasm] -> 3-hydroxyicosanoyl-CoA [endoplasmic reticulum membrane]
   Genes: PHS1 [YJL097W]

59. elongase II or III (3-oxoicosanoyl-CoA) (No2) (r_2157No2)
   pmet_r_2157 [endoplasmic reticulum membrane] + 2.7778e-06 prot_P40319 [cytoplasm] -> CO2 [endoplasmic reticulum membrane] + CoA [endoplasmic reticulum membrane] + 3-oxoicosanoyl-CoA [endoplasmic reticulum membrane]
   Genes: ELO3 [YLR372W]

60. stearoyl-CoA desaturase (n-C18:0CoA -> n-C18:1CoA), ER membrane (No1) (r_2183No1)
   H+ [endoplasmic reticulum membrane] + stearoyl-CoA [endoplasmic reticulum membrane] + oxygen [endoplasmic reticulum membrane] + NADH [endoplasmic reticulum membrane] + 0.00079365 prot_P21147 [cytoplasm] -> 2 H2O [endoplasmic reticulum membrane] + NAD [endoplasmic reticulum membrane] + oleoyl-CoA [endoplasmic reticulum membrane]
   Genes: OLE1 [YGL055W]

61. B-hydroxyacyl-CoA dehydratase (trans-octadec-2-enoyl-CoA) (reversible) (No1) (r_2170_REVNo1)
   H2O [endoplasmic reticulum membrane] + trans-octadec-2-enoyl-CoA [endoplasmic reticulum membrane] + 6.3131e-11 prot_P40857 [cytoplasm] -> 3-hydroxyoctadecanoyl-CoA [endoplasmic reticulum membrane]
   Genes: PHS1 [YJL097W]

62. palmitoyl-CoA desaturase (n-C16:0CoA -> n-C16:1CoA), ER membrane (No1) (r_2182No1)
   H+ [endoplasmic reticulum membrane] + palmitoyl-CoA [endoplasmic reticulum membrane] + oxygen [endoplasmic reticulum membrane] + NADH [endoplasmic reticulum membrane] + 0.00055556 prot_P21147 [cytoplasm] -> 2 H2O [endoplasmic reticulum membrane] + palmitoleoyl-CoA(4-) [endoplasmic reticulum membrane] + NAD [endoplasmic reticulum membrane]
   Genes: OLE1 [YGL055W]

63. B-hydroxyacyl-CoA dehydratase (trans-hexadec-2-enoyl-CoA) (reversible) (No1) (r_2169_REVNo1)
   H2O [endoplasmic reticulum membrane] + trans-hexadec-2-enoyl-CoA [endoplasmic reticulum membrane] + 6.3131e-11 prot_P40857 [cytoplasm] -> (S)-3-hydroxypalmitoyl-CoA [endoplasmic reticulum membrane]
   Genes: PHS1 [YJL097W]

64. peroxisomal acyl-CoA thioesterase (16:1) (No1) (r_2234No1)
   H2O [peroxisome] + palmitoleoyl-CoA(4-) [peroxisome] + 1.5179e-06 prot_P41903 [cytoplasm] -> CoA [peroxisome] + H+ [peroxisome] + palmitoleate [peroxisome]
   Genes: TES1 [YJR019C]

65. peroxisomal acyl-CoA thioesterase (18:1) (No1) (r_2235No1)
   H2O [peroxisome] + oleoyl-CoA [peroxisome] + 1.5179e-06 prot_P41903 [cytoplasm] -> CoA [peroxisome] + H+ [peroxisome] + oleate [peroxisome]
   Genes: TES1 [YJR019C]

66. acyl-CoA oxidase (palmitoleoyl-CoA) (No1) (r_2242No1)
   oxygen [peroxisome] + palmitoleoyl-CoA(4-) [peroxisome] + 3.5613e-06 prot_P13711 [cytoplasm] -> hydrogen peroxide [peroxisome] + trans-2,cis-9-hexadecadienoyl-CoA [peroxisome]
   Genes: POX1 [YGL205W]

67. acyl-CoA oxidase (oleoyl-CoA) (No1) (r_2245No1)
   oleoyl-CoA [peroxisome] + oxygen [peroxisome] + 3.5613e-06 prot_P13711 [cytoplasm] -> hydrogen peroxide [peroxisome] + trans-2,cis-9-octadecadienoyl-CoA [peroxisome]
   Genes: POX1 [YGL205W]

68. acetyl-CoA C-acyltransferase (acetyl-CoA) (No1) (r_2283No1)
   CoA [peroxisome] + acetoacetyl-CoA [peroxisome] + 1.8769e-05 prot_P27796 [cytoplasm] -> 2 acetyl-CoA [peroxisome]
   Genes: POT1 [YIL160C]

69. acetyl-CoA C-acyltransferase (butanoyl-CoA) (No1) (r_2284No1)
   CoA [peroxisome] + 3-oxohexanoyl-CoA [peroxisome] + 1.8769e-05 prot_P27796 [cytoplasm] -> acetyl-CoA [peroxisome] + butanoyl-CoA [peroxisome]
   Genes: POT1 [YIL160C]

70. peroxisomal acyl-CoA thioesterase (4:0) (No1) (r_2232No1)
   H2O [peroxisome] + butanoyl-CoA [peroxisome] + 1.5179e-06 prot_P41903 [cytoplasm] -> CoA [peroxisome] + H+ [peroxisome] + butyrate [peroxisome]
   Genes: TES1 [YJR019C]

71. acyl-CoA oxidase (butanoyl-CoA) (No1) (r_2236No1)
   oxygen [peroxisome] + butanoyl-CoA [peroxisome] + 3.5613e-06 prot_P13711 [cytoplasm] -> hydrogen peroxide [peroxisome] + but-2-enoyl-CoA [peroxisome]
   Genes: POX1 [YGL205W]

72. acetyl-CoA C-acyltransferase (hexanoyl-CoA) (No1) (r_2285No1)
   CoA [peroxisome] + 3-oxooctanoyl-CoA [peroxisome] + 1.8769e-05 prot_P27796 [cytoplasm] -> acetyl-CoA [peroxisome] + hexanoyl-CoA [peroxisome]
   Genes: POT1 [YIL160C]

73. peroxisomal acyl-CoA thioesterase (6:0) (No1) (r_2233No1)
   H2O [peroxisome] + hexanoyl-CoA [peroxisome] + 0.023148 prot_P41903 [cytoplasm] -> CoA [peroxisome] + H+ [peroxisome] + hexanoate [peroxisome]
   Genes: TES1 [YJR019C]

74. acyl-CoA oxidase (hexanoyl-CoA) (No1) (r_2237No1)
   oxygen [peroxisome] + hexanoyl-CoA [peroxisome] + 3.2337e-05 prot_P13711 [cytoplasm] -> hydrogen peroxide [peroxisome] + trans-hex-2-enoyl-CoA [peroxisome]
   Genes: POX1 [YGL205W]

75. acetyl-CoA C-acyltransferase (stearoyl-CoA) (No1) (r_2286No1)
   CoA [peroxisome] + 3-oxoicosanoyl-CoA [peroxisome] + 1.8769e-05 prot_P27796 [cytoplasm] -> acetyl-CoA [peroxisome] + stearoyl-CoA [peroxisome]
   Genes: POT1 [YIL160C]

76. acyl-CoA oxidase (octadecanoyl-CoA) (No1) (r_0124No1)
   oxygen [peroxisome] + stearoyl-CoA [peroxisome] + 3.5613e-06 prot_P13711 [cytoplasm] -> hydrogen peroxide [peroxisome] + trans-octadec-2-enoyl-CoA [peroxisome]
   Genes: POX1 [YGL205W]

77. peroxisomal acyl-CoA thioesterase (No1) (r_0849No1)
   H2O [peroxisome] + stearoyl-CoA [peroxisome] + 2.2957e-06 prot_P41903 [cytoplasm] -> CoA [peroxisome] + H+ [peroxisome] + stearate [peroxisome]
   Genes: TES1 [YJR019C]

78. acetyl-CoA C-acyltransferase (icosanoyl-CoA) (No1) (r_2287No1)
   CoA [peroxisome] + 3-oxodocosanoyl-CoA [peroxisome] + 1.8769e-05 prot_P27796 [cytoplasm] -> acetyl-CoA [peroxisome] + icosanoyl-CoA [peroxisome]
   Genes: POT1 [YIL160C]

79. acyl-CoA oxidase (icosanoyl-CoA) (No1) (r_2239No1)
   oxygen [peroxisome] + icosanoyl-CoA [peroxisome] + 3.5613e-06 prot_P13711 [cytoplasm] -> hydrogen peroxide [peroxisome] + trans-icos-2-enoyl-CoA [peroxisome]
   Genes: POX1 [YGL205W]

80. acetyl-CoA C-acyltransferase (docosanoyl-CoA) (No1) (r_2288No1)
   CoA [peroxisome] + 3-oxotetracosanoyl-CoA [peroxisome] + 1.8769e-05 prot_P27796 [cytoplasm] -> acetyl-CoA [peroxisome] + docosanoyl-CoA [peroxisome]
   Genes: POT1 [YIL160C]

81. acyl-CoA oxidase (docosanoyl-CoA) (No1) (r_2240No1)
   oxygen [peroxisome] + docosanoyl-CoA [peroxisome] + 3.5613e-06 prot_P13711 [cytoplasm] -> hydrogen peroxide [peroxisome] + trans-docos-2-enoyl-CoA [peroxisome]
   Genes: POX1 [YGL205W]

82. acetyl-CoA C-acyltransferase (cis-tetradec-7-enoyl-CoA) (No1) (r_2289No1)
   CoA [peroxisome] + 3-oxo-cis-hexadec-9-enoyl-CoA [peroxisome] + 1.8769e-05 prot_P27796 [cytoplasm] -> acetyl-CoA [peroxisome] + cis-tetradec-7-enoyl-CoA [peroxisome]
   Genes: POT1 [YIL160C]

83. acyl-CoA oxidase (cis-tetradec-7-enoyl-CoA) (No1) (r_2243No1)
   oxygen [peroxisome] + cis-tetradec-7-enoyl-CoA [peroxisome] + 3.5613e-06 prot_P13711 [cytoplasm] -> hydrogen peroxide [peroxisome] + trans-2,cis-7-tetradecadienoyl-CoA [peroxisome]
   Genes: POX1 [YGL205W]

84. acetyl-CoA C-acyltransferase (cis-dodec-5-enoyl-CoA) (No1) (r_2290No1)
   CoA [peroxisome] + 3-oxo-cis-tetradec-7-enoyl-CoA [peroxisome] + 1.8769e-05 prot_P27796 [cytoplasm] -> acetyl-CoA [peroxisome] + cis-dodec-5-enoyl-CoA [peroxisome]
   Genes: POT1 [YIL160C]

85. acyl-CoA oxidase (cis-dodec-5-enoyl-CoA) (No1) (r_2244No1)
   oxygen [peroxisome] + cis-dodec-5-enoyl-CoA [peroxisome] + 3.5613e-06 prot_P13711 [cytoplasm] -> hydrogen peroxide [peroxisome] + trans-2,cis-5-dodecadienoyl-CoA [peroxisome]
   Genes: POX1 [YGL205W]

86. acetyl-CoA C-acyltransferase (cis-dec-3-enoyl-CoA) (No1) (r_2291No1)
   CoA [peroxisome] + 3-oxo-cis-dodec-5-enoyl-CoA [peroxisome] + 1.8769e-05 prot_P27796 [cytoplasm] -> acetyl-CoA [peroxisome] + cis-dec-3-enoyl-CoA [peroxisome]
   Genes: POT1 [YIL160C]

87. acetyl-CoA C-acyltransferase (cis-hexadec-7-enoyl-CoA) (No1) (r_2292No1)
   CoA [peroxisome] + 3-oxo-cis-octadec-9-enoyl-CoA [peroxisome] + 1.8769e-05 prot_P27796 [cytoplasm] -> acetyl-CoA [peroxisome] + cis-hexadec-7-enoyl-CoA [peroxisome]
   Genes: POT1 [YIL160C]

88. acyl-CoA oxidase (cis-hexadec-7-enoyl-CoA) (No1) (r_2246No1)
   oxygen [peroxisome] + cis-hexadec-7-enoyl-CoA [peroxisome] + 3.5613e-06 prot_P13711 [cytoplasm] -> hydrogen peroxide [peroxisome] + trans-2,cis-7-hexadecadienoyl-CoA [peroxisome]
   Genes: POX1 [YGL205W]

89. acetyl-CoA C-acyltransferase (cis-tetradec-5-enoyl-CoA) (No1) (r_2293No1)
   CoA [peroxisome] + 3-oxo-cis-hexadec-7-enoyl-CoA [peroxisome] + 1.8769e-05 prot_P27796 [cytoplasm] -> acetyl-CoA [peroxisome] + cis-tetradec-5-enoyl-CoA [peroxisome]
   Genes: POT1 [YIL160C]

90. acyl-CoA oxidase (cis-tetradec-5-enoyl-CoA) (No1) (r_2247No1)
   oxygen [peroxisome] + cis-tetradec-5-enoyl-CoA [peroxisome] + 3.5613e-06 prot_P13711 [cytoplasm] -> hydrogen peroxide [peroxisome] + trans-2,cis-5-tetradecadienoyl-CoA [peroxisome]
   Genes: POX1 [YGL205W]

91. acetyl-CoA C-acyltransferase (cis-dodec-3-enoyl-CoA) (No1) (r_2294No1)
   CoA [peroxisome] + 3-oxo-cis-tetradec-5-enoyl-CoA [peroxisome] + 1.8769e-05 prot_P27796 [cytoplasm] -> acetyl-CoA [peroxisome] + cis-dodec-3-enoyl-CoA [peroxisome]
   Genes: POT1 [YIL160C]